Path2Models BMID000000141553: Xylene degradation
Organism: Thioalkalivibrio sp. (strain K90mix)
2 reactions and 2 genes.
The model assigns no subsystems; reactions are grouped by the KEGG pathway of their KEGG reaction, so a group may be only a fragment of its pathway. Arrows are two-way because the pipeline did not curate directions.

1. R05247 (MNXR15981_i), EC 1.13.11.-, 1.14.12.-
   H(+) + NADH(2-) + dioxygen + p-cumate ⇌ cis-5,6-dihydroxy-4-isopropylcyclohexa-1,3-dienecarboxylate + NAD(+)  (intracellular)
   Genes: TK90_1586

2. acetaldehyde:NAD+ oxidoreductase (CoA-acetylating) (MNXR353_i), EC 1.2.1.10
   H(+) + NADH(2-) + acetyl-CoA(4-) ⇌ CoA + acetaldehyde + NAD(+)  (intracellular)
   Genes: MetaCyc_GH8D_2506_MONOMER